# Fatty acid degradation - Streptomyces vinaceus
KEGG pathway svn00071
Organism: Streptomyces vinaceus (Prokaryotes > Bacteria > Actinomycetota > Streptomyces)
The steps and any description are KEGG's general ones. This genome's genes are matched to them by orthology.
Class: Metabolism > Lipid metabolism

[beta-Oxidation (module M00087, complete in this genome)]
Step 1: Palmitoyl-CoA => trans-Hexadec-2-enoyl-CoA. Palmitoyl-CoA + FAD <=> trans-Hexadec-2-enoyl-CoA + FADH2 (R01279, EC 1.3.8.7, 1.3.8.8). Catalysed by acyl-CoA dehydrogenase: CP980_04450, CP980_26305, CP980_31285; long-chain-acyl-CoA dehydrogenase: CP980_06035, CP980_21635.
Step 2: trans-Hexadec-2-enoyl-CoA <=> (S)-3-Hydroxyhexadecanoyl-CoA. (S)-3-Hydroxyhexadecanoyl-CoA <=> trans-Hexadec-2-enoyl-CoA + H2O (R04738, EC 4.2.1.17). Catalysed by enoyl-CoA hydratase: CP980_10195, CP980_32620; 3-hydroxyacyl-CoA dehydrogenase / enoyl-CoA hydratase / 3-hydroxybutyryl-CoA epimerase: CP980_06025.
Step 3: (S)-3-Hydroxyhexadecanoyl-CoA <=> 3-Oxopalmitoyl-CoA. (S)-3-Hydroxyhexadecanoyl-CoA + NAD+ <=> 3-Oxopalmitoyl-CoA + NADH + H+ (R04737, EC 1.1.1.35). Catalysed by 3-hydroxyacyl-CoA dehydrogenase / enoyl-CoA hydratase / 3-hydroxybutyryl-CoA epimerase: CP980_06025.
Step 4: 3-Oxopalmitoyl-CoA <=> Tetradecanoyl-CoA + Acetyl-CoA. Tetradecanoyl-CoA + Acetyl-CoA <=> CoA + 3-Oxopalmitoyl-CoA (R03991, EC 2.3.1.16). Catalysed by acetyl-CoA acyltransferase: CP980_07670, CP980_23220, CP980_23360, CP980_24830.
Step 5: Tetradecanoyl-CoA => trans-Tetradec-2-enoyl-CoA. Tetradecanoyl-CoA + FAD <=> trans-Tetradec-2-enoyl-CoA + FADH2 (R03990, EC 1.3.8.7, 1.3.8.8). Catalysed by acyl-CoA dehydrogenase: CP980_04450, CP980_26305, CP980_31285; long-chain-acyl-CoA dehydrogenase: CP980_06035, CP980_21635.
Step 6: trans-Tetradec-2-enoyl-CoA <=> (S)-3-Hydroxytetradecanoyl-CoA. (S)-3-Hydroxytetradecanoyl-CoA <=> trans-Tetradec-2-enoyl-CoA + H2O (R04740, EC 4.2.1.17). Catalysed by enoyl-CoA hydratase: CP980_10195, CP980_32620; 3-hydroxyacyl-CoA dehydrogenase / enoyl-CoA hydratase / 3-hydroxybutyryl-CoA epimerase: CP980_06025.
Step 7: (S)-3-Hydroxytetradecanoyl-CoA <=> 3-Oxotetradecanoyl-CoA. (S)-3-Hydroxytetradecanoyl-CoA + NAD+ <=> 3-Oxotetradecanoyl-CoA + NADH (R04739, EC 1.1.1.35). Catalysed by 3-hydroxyacyl-CoA dehydrogenase / enoyl-CoA hydratase / 3-hydroxybutyryl-CoA epimerase: CP980_06025.
Step 8: 3-Oxotetradecanoyl-CoA <=> Lauroyl-CoA + Acetyl-CoA. Lauroyl-CoA + Acetyl-CoA <=> CoA + 3-Oxotetradecanoyl-CoA (R03858, EC 2.3.1.16). Catalysed by acetyl-CoA acyltransferase: CP980_07670, CP980_23220, CP980_23360, CP980_24830.
Step 9: Lauroyl-CoA => 2-trans-Dodecenoyl-CoA. Lauroyl-CoA + FAD <=> 2-trans-Dodecenoyl-CoA + FADH2 (R03857, EC 1.3.8.7, 1.3.8.8). Catalysed by acyl-CoA dehydrogenase: CP980_04450, CP980_26305, CP980_31285; long-chain-acyl-CoA dehydrogenase: CP980_06035, CP980_21635.
Step 10: 2-trans-Dodecenoyl-CoA <=> (S)-3-Hydroxydodecanoyl-CoA. (S)-3-Hydroxydodecanoyl-CoA <=> 2-trans-Dodecenoyl-CoA + H2O (R04170, EC 4.2.1.17). Catalysed by enoyl-CoA hydratase: CP980_10195, CP980_32620; 3-hydroxyacyl-CoA dehydrogenase / enoyl-CoA hydratase / 3-hydroxybutyryl-CoA epimerase: CP980_06025.
Step 11: (S)-3-Hydroxydodecanoyl-CoA <=> 3-Oxododecanoyl-CoA. (S)-3-Hydroxydodecanoyl-CoA + NAD+ <=> 3-Oxododecanoyl-CoA + NADH + H+ (R04741, EC 1.1.1.35). Catalysed by 3-hydroxyacyl-CoA dehydrogenase / enoyl-CoA hydratase / 3-hydroxybutyryl-CoA epimerase: CP980_06025.
Step 12: 3-Oxododecanoyl-CoA <=> Decanoyl-CoA + Acetyl-CoA. Decanoyl-CoA + Acetyl-CoA <=> CoA + 3-Oxododecanoyl-CoA (R04742, EC 2.3.1.16). Catalysed by acetyl-CoA acyltransferase: CP980_07670, CP980_23220, CP980_23360, CP980_24830.
Step 13: Decanoyl-CoA => trans-Dec-2-enoyl-CoA. Decanoyl-CoA + FAD <=> trans-Dec-2-enoyl-CoA + FADH2 (R04754, EC 1.3.8.7, 1.3.8.8). Catalysed by acyl-CoA dehydrogenase: CP980_04450, CP980_26305, CP980_31285; long-chain-acyl-CoA dehydrogenase: CP980_06035, CP980_21635.
Step 14: trans-Dec-2-enoyl-CoA <=> (S)-Hydroxydecanoyl-CoA. (S)-Hydroxydecanoyl-CoA <=> trans-Dec-2-enoyl-CoA + H2O (R04744, EC 4.2.1.17). Catalysed by enoyl-CoA hydratase: CP980_10195, CP980_32620; 3-hydroxyacyl-CoA dehydrogenase / enoyl-CoA hydratase / 3-hydroxybutyryl-CoA epimerase: CP980_06025.
Step 15: (S)-Hydroxydecanoyl-CoA <=> 3-Oxodecanoyl-CoA. Reaction R04743. No gene is listed for this step.
Step 16: 3-Oxodecanoyl-CoA <=> Octanoyl-CoA + Acetyl-CoA. Octanoyl-CoA + Acetyl-CoA <=> CoA + 3-Oxodecanoyl-CoA (R03778, EC 2.3.1.16). Catalysed by acetyl-CoA acyltransferase: CP980_07670, CP980_23220, CP980_23360, CP980_24830.
Step 17: Octanoyl-CoA => trans-Oct-2-enoyl-CoA. Octanoyl-CoA + FAD <=> trans-Oct-2-enoyl-CoA + FADH2 (R03777, EC 1.3.8.7, 1.3.8.8). Catalysed by acyl-CoA dehydrogenase: CP980_04450, CP980_26305, CP980_31285; long-chain-acyl-CoA dehydrogenase: CP980_06035, CP980_21635.
Step 18: trans-Oct-2-enoyl-CoA <=> (S)-3-Hydroxyoctanoyl-CoA. (S)-3-Hydroxyoctanoyl-CoA <=> trans-Oct-2-enoyl-CoA + H2O (R04746, EC 4.2.1.17). Catalysed by enoyl-CoA hydratase: CP980_10195, CP980_32620; 3-hydroxyacyl-CoA dehydrogenase / enoyl-CoA hydratase / 3-hydroxybutyryl-CoA epimerase: CP980_06025.
Step 19: (S)-3-Hydroxyoctanoyl-CoA <=> 3-Oxooctanoyl-CoA. (S)-3-Hydroxyoctanoyl-CoA + NAD+ <=> 3-Oxooctanoyl-CoA + NADH + H+ (R04745, EC 1.1.1.35). Catalysed by 3-hydroxyacyl-CoA dehydrogenase / enoyl-CoA hydratase / 3-hydroxybutyryl-CoA epimerase: CP980_06025.
Step 20: 3-Oxooctanoyl-CoA <=> Hexanoyl-CoA + Acetyl-CoA. Hexanoyl-CoA + Acetyl-CoA <=> CoA + 3-Oxooctanoyl-CoA (R04747, EC 2.3.1.16). Catalysed by acetyl-CoA acyltransferase: CP980_07670, CP980_23220, CP980_23360, CP980_24830.
Step 21: Hexanoyl-CoA => trans-Hex-2-enoyl-CoA. Hexanoyl-CoA + FAD <=> trans-Hex-2-enoyl-CoA + FADH2 (R04751, EC 1.3.8.7, 1.3.8.8). Catalysed by acyl-CoA dehydrogenase: CP980_04450, CP980_26305, CP980_31285; long-chain-acyl-CoA dehydrogenase: CP980_06035, CP980_21635.
Step 22: trans-Hex-2-enoyl-CoA <=> (S)-Hydroxyhexanoyl-CoA. (S)-Hydroxyhexanoyl-CoA <=> trans-Hex-2-enoyl-CoA + H2O (R04749, EC 4.2.1.17). Catalysed by enoyl-CoA hydratase: CP980_10195, CP980_32620; 3-hydroxyacyl-CoA dehydrogenase / enoyl-CoA hydratase / 3-hydroxybutyryl-CoA epimerase: CP980_06025.
Step 23: (S)-Hydroxyhexanoyl-CoA <=> 3-Oxohexanoyl-CoA. (S)-Hydroxyhexanoyl-CoA + NAD+ <=> 3-Oxohexanoyl-CoA + NADH + H+ (R04748, EC 1.1.1.35). Catalysed by 3-hydroxyacyl-CoA dehydrogenase / enoyl-CoA hydratase / 3-hydroxybutyryl-CoA epimerase: CP980_06025.
Step 24: 3-Oxohexanoyl-CoA <=> Butanoyl-CoA + Acetyl-CoA. Acetyl-CoA + Butanoyl-CoA <=> CoA + 3-Oxohexanoyl-CoA (R01177, EC 2.3.1.16, 2.3.1.9). Catalysed by acetyl-CoA C-acetyltransferase: CP980_06030, CP980_10525, CP980_20335, CP980_29930, CP980_23220, CP980_24830; acetyl-CoA acyltransferase: CP980_07670, CP980_23220, CP980_23360, CP980_24830.
Step 25: Butanoyl-CoA => Crotonoyl-CoA. Butanoyl-CoA + FAD <=> FADH2 + Crotonoyl-CoA (R01175, EC 1.3.8.7). Catalysed by acyl-CoA dehydrogenase: CP980_04450, CP980_26305, CP980_31285.
Step 26: Crotonoyl-CoA <=> (S)-3-Hydroxybutanoyl-CoA. (S)-3-Hydroxybutanoyl-CoA <=> Crotonoyl-CoA + H2O (R03026, EC 4.2.1.17). Catalysed by enoyl-CoA hydratase: CP980_10195, CP980_32620; 3-hydroxyacyl-CoA dehydrogenase / enoyl-CoA hydratase / 3-hydroxybutyryl-CoA epimerase: CP980_06025.
Step 27: (S)-3-Hydroxybutanoyl-CoA <=> Acetoacetyl-CoA. (S)-3-Hydroxybutanoyl-CoA + NAD+ <=> Acetoacetyl-CoA + NADH + H+ (R01975, EC 1.1.1.35). Catalysed by 3-hydroxyacyl-CoA dehydrogenase / enoyl-CoA hydratase / 3-hydroxybutyryl-CoA epimerase: CP980_06025.
Step 28: Acetoacetyl-CoA <=> Acetyl-CoA. 2 Acetyl-CoA <=> CoA + Acetoacetyl-CoA (R00238, EC 2.3.1.16, 2.3.1.9). Catalysed by acetyl-CoA C-acetyltransferase: CP980_06030, CP980_10525, CP980_20335, CP980_29930, CP980_23220, CP980_24830; acetyl-CoA acyltransferase: CP980_07670, CP980_23220, CP980_23360, CP980_24830.

[Further reactions]
* Hexadecanoic acid <=> Palmitoyl-CoA. ATP + Hexadecanoic acid + CoA <=> AMP + Palmitoyl-CoA + Diphosphate (R01280, EC 6.2.1.3). Catalysed by long-chain-fatty-acid---CoA ligase: CP980_06250, CP980_14470, CP980_14500, CP980_22440, CP980_24180, CP980_26290, CP980_29875.
* (S)-3-Hydroxybutanoyl-CoA <=> (R)-3-Hydroxybutanoyl-CoA (R03276, EC 5.1.2.3). Catalysed by 3-hydroxyacyl-CoA dehydrogenase / enoyl-CoA hydratase / 3-hydroxybutyryl-CoA epimerase: CP980_06025.
* Glutaryl-CoA => Crotonoyl-CoA. Glutaryl-CoA + FAD <=> FADH2 + Crotonoyl-CoA + CO2 (R02487, EC 1.3.8.6). Catalysed by glutaryl-CoA dehydrogenase: CP980_26060.
* Primary alcohol <=> Aldehyde. Primary alcohol + NAD+ <=> Aldehyde + NADH + H+ (R00623, EC 1.1.1.1). Catalysed by S-(hydroxymethyl)glutathione dehydrogenase / alcohol dehydrogenase: CP980_23395, CP980_26230.
* Aldehyde <=> Fatty acid. Aldehyde + NAD+ + H2O <=> Fatty acid + NADH + H+ (R00631, EC 1.2.1.3). Catalysed by aldehyde dehydrogenase (NAD+): CP980_12950, CP980_15485, CP980_23260, CP980_26225, CP980_27560.
* Fatty acid => alpha-Hydroxy fatty acid. [Reduced NADPH---hemoprotein reductase] + Fatty acid + Oxygen <=> alpha-Hydroxy fatty acid + [Oxidized NADPH---hemoprotein reductase] + H2O (R04121, EC 1.14.14.1). Catalysed by cytochrome P450 / NADPH-cytochrome P450 reductase: CP980_01210.
* Oxidized rubredoxin => Reduced rubredoxin. 2 Reduced rubredoxin + NAD+ + H+ <=> 2 Oxidized rubredoxin + NADH (R02000, EC 1.18.1.3). Catalysed by 3-phenylpropionate/trans-cinnamate dioxygenase ferredoxin reductase component: CP980_22750, CP980_24305.

[Modules complete in this genome]
* beta-Oxidation, acyl-CoA synthesis (M00086)
* beta-Oxidation (M00087)
